L-arginine biosynthesis in Nicotiana sylvestris

Class: Amino-acid biosynthesis. Proteins placed by automatic annotation (unreviewed entries).

Sub-pathway: N(2)-acetyl-L-ornithine from L-glutamate
Step 1 of 4: amino-acid N-acetyltransferase (EC 2.3.1.1). Genes: LOC104246911 (A0A1U7YAH2)
  L-glutamate + acetyl-CoA = N-acetyl-L-glutamate + CoA + H(+) [RHEA:24292]
Step 1 of 4: amino-acid N-acetyltransferase (EC 2.3.1.1); glutamate N-acetyltransferase (EC 2.3.1.35). Genes: LOC104219972 (A0A1U7VM52)
  L-glutamate + acetyl-CoA = N-acetyl-L-glutamate + CoA + H(+) [RHEA:24292]
  N(2)-acetyl-L-ornithine + L-glutamate = N-acetyl-L-glutamate + L-ornithine [RHEA:15349]
Step 3 of 4: N-acetyl-gamma-glutamyl-phosphate reductase (EC 1.2.1.38). Genes: LOC104234135 (A0A1U7X1B3)
  N-acetyl-L-glutamate 5-semialdehyde + phosphate + NADP(+) = N-acetyl-L-glutamyl 5-phosphate + NADPH + H(+) [RHEA:21588]
Step 4 of 4: acetylornithine transaminase (EC 2.6.1.11). Genes: LOC104246380 (A0A1U7Y8P3)
  N(2)-acetyl-L-ornithine + 2-oxoglutarate = N-acetyl-L-glutamate 5-semialdehyde + L-glutamate [RHEA:18049]

Not placed at a step:
Other members. Genes: LOC104221286 (A0A1U7W8P4)
